Pathway: Degradation of flavonoids - Halothece sp. PCC 7418
KEGG pathway hao00946
Organism: Halothece sp. PCC 7418 (Prokaryotes > Bacteria > Cyanobacteriota > Halothece)
Projected from a reference pathway through KEGG orthologs, so not all of it need apply to this organism.
Class: Metabolism > Biosynthesis of other secondary metabolites

Reactions:
- Daidzin => Daidzein. Daidzin + H2O <=> Daidzein + beta-D-Glucose (R13051, EC 3.2.1.21). Catalysed by beta-glucosidase: PCC7418_2004.
- Genistin => Genistein. Genistin + H2O <=> Genistein + beta-D-Glucose (R13052, EC 3.2.1.21). Catalysed by beta-glucosidase: PCC7418_2004.
- Isoquercitrin => Quercetin. Isoquercitrin + H2O <=> Quercetin + beta-D-Glucose (R13065, EC 3.2.1.21). Catalysed by beta-glucosidase: PCC7418_2004.
- Naringenin 7-O-beta-D-glucoside => Naringenin. Naringenin 7-O-beta-D-glucoside + H2O <=> Naringenin + beta-D-Glucose (R13081, EC 3.2.1.21). Catalysed by beta-glucosidase: PCC7418_2004.
